Organism: Mus musculus
Source: Rat Genome Database disease ontology annotations
Evidence codes: ISO sequence orthology

Genes annotated directly (1):
- Dph5 (diphthamide biosynthesis 5): ISO from OMIM; ISO from ClinVar PMID:25741868

Disease: neurodevelopmental disorder with short stature, prominent forehead, and feeding difficulties
An diphthamide deficiency syndrome characterized by distinct craniofacial features, multisystem dysfunction, profound neurodevelopmental delays, and neonatal death that has material basis in homozygous or compound heterozygous mutation in the DPH5 gene on chromosome 1p21.2.
Identifier: DOID:0070479
Synonyms: DPH5-RELATED DIPHTHAMIDE-DEFICIENCY SYNDROME; NEDSFF
Parent terms: is a diphthamide deficiency syndrome; is a Neurodevelopmental Disorders
